Lysine biosynthesis in Leisingera methylohalidivorans DSM 14336 MB2

Genome GCF_000511355.1 (Alphaproteobacteria); 11 of 12 orthologous groups present.

- MetL1, Aspartate kinase (COG0527; EC 2.7.2.4): METH_RS05490 (WP_024089431.1, 412 aa), METH_RS15800 (WP_024091479.1, 478 aa)
  L-aspartate + ATP = 4-phospho-L-aspartate + ADP
- Asd, Aspartate-semialdehyde dehydrogenase (COG0136; EC 1.2.1.11): METH_RS17745 (WP_024091851.1, 340 aa)
  L-aspartate 4-semialdehyde + phosphate + NADP(+) = 4-phospho-L-aspartate + NADPH + H(+)
- DapA, 4-hydroxy-tetrahydrodipicolinate synthase (COG0329; EC 4.3.3.7): METH_RS14305 (WP_024091187.1, 290 aa), METH_RS16720 (WP_024091661.1, 319 aa), METH_RS20660 (WP_024092727.1, 305 aa)
  L-aspartate 4-semialdehyde + pyruvate = (2S,4S)-4-hydroxy-2,3,4,5-tetrahydrodipicolinate + H2O + H(+)
- DapB, 4-hydroxy-tetrahydrodipicolinate reductase (COG0289; EC 1.17.1.8): METH_RS00025 (WP_024088353.1, 269 aa)
  (1) (S)-2,3,4,5-tetrahydrodipicolinate + NAD(+) + H2O = (2S,4S)-4-hydroxy-2,3,4,5-tetrahydrodipicolinate + NADH + H(+). (2) (S)-2,3,4,5-tetrahydrodipicolinate + NADP(+) + H2O = (2S,4S)-4-hydroxy-2,3,4,5-tetrahydrodipicolinate + NADPH + H(+)
- DapD, Tetrahydrodipicolinate N-succinyltransferase (COG2171; EC 2.3.1.117): METH_RS20035 (WP_024092303.1, 275 aa)
  (S)-2,3,4,5-tetrahydrodipicolinate + succinyl-CoA + H2O = (S)-2-succinylamino-6-oxoheptanedioate + CoA
- AbgB, N-acetyldiaminopimelate deacetylase (COG1473; EC 3.5.1.47): METH_RS09515 (WP_024090243.1, 380 aa), METH_RS10260 (WP_024090396.1, 388 aa), METH_RS11705 (WP_024090687.1, 387 aa), METH_RS11710 (WP_024090688.1, 388 aa), METH_RS14875 (WP_024091301.1, 381 aa), METH_RS15670 (WP_024091461.1, 410 aa)
  N-acetyl-(2S,6S)-2,6-diaminopimelate + H2O = (2S,6S)-2,6-diaminopimelate + acetate
- DapF, Diaminopimelate epimerase (COG0253; EC 5.1.1.7): METH_RS19730 (WP_024092241.1, 280 aa)
  (2S,6S)-2,6-diaminopimelate = meso-2,6-diaminopimelate
- LysA, Diaminopimelate decarboxylase (COG0019; EC 4.1.1.20): METH_RS03100 (WP_024088956.1, 421 aa), METH_RS03250 (WP_044008318.1, 391 aa), METH_RS06320 (WP_024089595.1, 383 aa)
  meso-2,6-diaminopimelate + H(+) = L-lysine + CO2
- ARO8, 2-aminoadipate aminotransferase (COG1167; EC 2.6.1.39): METH_RS00590 (WP_024088453.1, 402 aa), METH_RS01695 (WP_024088666.1, 457 aa), METH_RS05260 (WP_024089385.1, 456 aa), METH_RS09620 (WP_024090266.1, 467 aa), METH_RS13790 (WP_024091086.1, 464 aa), METH_RS14260 (WP_024091178.1, 486 aa), METH_RS14945 (WP_245602993.1, 433 aa), METH_RS15380 (WP_024091402.1, 472 aa), METH_RS15795 (WP_024091478.1, 459 aa)
  L-2-aminoadipate + 2-oxoglutarate = 2-oxoadipate + L-glutamate
- LysX, LysW-2-aminoadipate ligase (COG0189; EC 6.3.2.43): METH_RS01580 (WP_024088642.1, 312 aa), METH_RS09135 (WP_024090162.1, 301 aa), METH_RS11080 (WP_024090558.1, 469 aa)
  [amino-group carrier protein]-C-terminal-L-glutamate + L-2-aminoadipate + ATP = [amino-group carrier protein]-C-terminal-N-(1,4-dicarboxybutan-1-yl)-L-glutamine + ADP + phosphate + H(+)
- Saccharopine reductase, EC 1.5.1.10 (COG1748): METH_RS00165 (WP_024088379.1, 380 aa)
Not found in this genome: Lys2b (COG3320)
